A KEGG organism pathway
Organism: Proteus sp. CD3 (Prokaryotes > Bacteria > Enterobacteria > Proteus)
Genes are placed on KEGG's reference pathway by orthology. The organism may not use every step.

## Genes
* BTA34_12825: molecular chaperone HtpG [K04079]
* BTA34_00190: tRNA-Met [K14230]
* BTA34_03830: tRNA-Met [K14230]
* BTA34_03850: tRNA-Met [K14230]
* BTA34_13375: tRNA-Met [K14230]
* BTA34_13380: tRNA-Met [K14230]
* BTA34_13385: tRNA-Met [K14230]
* BTA34_13690: tRNA-Met [K14230]
* BTA34_01720: molecular chaperone DnaK [K04043]
* BTA34_14335: chaperonin GroL [K04077; EC 5.6.1.7]

The pathway described above: Integrated stress response (ISR) signaling pathway - Proteus sp. CD3
KEGG pathway prot04156
Class: Cellular Processes > Cell growth and death
